Lysine biosynthesis - Chlamydia buteonis
KEGG pathway cbue00300
Organism: Chlamydia buteonis (Prokaryotes > Bacteria > Chlamydiota > Chlamydia)
Genes are placed on KEGG's reference pathway by orthology. The organism may not use every step.
Class: Metabolism > Amino acid metabolism

## Lysine biosynthesis, DAP aminotransferase pathway, aspartate => lysine (module M00527, partly present)
1. L-Aspartate => 4-Phospho-L-aspartate. ATP + L-Aspartate <=> ADP + 4-Phospho-L-aspartate (R00480, EC 2.7.2.4). Catalysed by aspartate kinase: HBN95_02010.
2. 4-Phospho-L-aspartate => L-Aspartate 4-semialdehyde. L-Aspartate 4-semialdehyde + Orthophosphate + NADP+ <=> 4-Phospho-L-aspartate + NADPH + H+ (R02291, EC 1.2.1.11). Catalysed by aspartate-semialdehyde dehydrogenase: asd (HBN95_02005).
3. L-Aspartate 4-semialdehyde => (2S,4S)-4-Hydroxy-2,3,4,5-tetrahydrodipicolinate. L-Aspartate 4-semialdehyde + Pyruvate <=> (2S,4S)-4-Hydroxy-2,3,4,5-tetrahydrodipicolinate + H2O (R10147, EC 4.3.3.7). Catalysed by 4-hydroxy-tetrahydrodipicolinate synthase: HBN95_02015.
4. (2S,4S)-4-Hydroxy-2,3,4,5-tetrahydrodipicolinate => 2,3,4,5-Tetrahydrodipicolinate. 2,3,4,5-Tetrahydrodipicolinate + NAD+ + H2O <=> (2S,4S)-4-Hydroxy-2,3,4,5-tetrahydrodipicolinate + NADH + H+ (R04198, EC 1.17.1.8). Catalysed by 4-hydroxy-tetrahydrodipicolinate reductase: HBN95_02000. Alternatively: 2,3,4,5-Tetrahydrodipicolinate + NADP+ + H2O <=> (2S,4S)-4-Hydroxy-2,3,4,5-tetrahydrodipicolinate + NADPH + H+ (R04199, EC 1.17.1.8). Catalysed by 4-hydroxy-tetrahydrodipicolinate reductase: HBN95_02000.
5. 2,3,4,5-Tetrahydrodipicolinate <=> LL-2,6-Diaminoheptanedioate. LL-2,6-Diaminoheptanedioate + 2-Oxoglutarate <=> 2,3,4,5-Tetrahydrodipicolinate + L-Glutamate + H2O (R07613, EC 2.6.1.83). Catalysed by LL-diaminopimelate aminotransferase: HBN95_04220.
6. LL-2,6-Diaminoheptanedioate <=> meso-2,6-Diaminoheptanedioate (R02735, EC 5.1.1.7). Catalysed by diaminopimelate epimerase: HBN95_04335.
7. meso-2,6-Diaminoheptanedioate => L-Lysine. Reaction R00451. No gene is listed for this step.

## Further reactions
* meso-2,6-Diaminoheptanedioate => UDP-N-acetylmuramoyl-L-alanyl-gamma-D-glutamyl-meso-2,6-diaminopimelate. ATP + UDP-N-acetylmuramoyl-L-alanyl-D-glutamate + meso-2,6-Diaminoheptanedioate <=> ADP + Orthophosphate + UDP-N-acetylmuramoyl-L-alanyl-gamma-D-glutamyl-meso-2,6-diaminopimelate (R02788, EC 6.3.2.13). Catalysed by UDP-N-acetylmuramoyl-L-alanyl-D-glutamate--2,6-diaminopimelate ligase: HBN95_03635.
* UDP-N-acetylmuramoyl-L-alanyl-gamma-D-glutamyl-meso-2,6-diaminopimelate => UDP-N-acetylmuramoyl-L-alanyl-D-glutamyl-6-carboxy-L-lysyl-D-alanyl-D-alanine. ATP + UDP-N-acetylmuramoyl-L-alanyl-gamma-D-glutamyl-meso-2,6-diaminopimelate + D-Alanyl-D-alanine <=> ADP + Orthophosphate + UDP-N-acetylmuramoyl-L-alanyl-D-glutamyl-6-carboxy-L-lysyl-D-alanyl-D-alanine (R04617, EC 6.3.2.10). Catalysed by UDP-N-acetylmuramoyl-tripeptide--D-alanyl-D-alanine ligase: HBN95_01230.
